Organism: Cytobacillus dafuensis. Proteins placed by automatic annotation (unreviewed entries).

Sub-pathway: 5-phospho-alpha-D-ribose 1-diphosphate from D-ribose 5-phosphate (route I)
Step 1 of 1: ribose-phosphate diphosphokinase (EC 2.7.6.1). Genes: prs (FSZ17_00295, A0A5B8Z0W5)
  D-ribose 5-phosphate + ATP = 5-phospho-alpha-D-ribose 1-diphosphate + AMP + H(+) [RHEA:15609]

Not placed at a step:
Member: phosphopentomutase (EC 5.4.2.7). Genes: deoB (FSZ17_15325, A0A5B8Z5Z1)
  2-deoxy-alpha-D-ribose 1-phosphate = 2-deoxy-D-ribose 5-phosphate [RHEA:27658]
  alpha-D-ribose 1-phosphate = D-ribose 5-phosphate [RHEA:18793]

Pathway: 5-phospho-alpha-D-ribose 1-diphosphate biosynthesis (metabolic intermediate biosynthesis) in Cytobacillus dafuensis.
